Organism: Citrus sinensis
Source: SweetorangeCyc enzyme list, placed on PMN pathways by enzyme name (computationally predicted pathway/genome database)

Reaction steps:
1. a palmitoleoyl-[acp] + a malonyl-[acp] + H+ => an (11Z)-3-oxooctadec-11-enoyl-[acp] + CO2 + a soluble [acyl-carrier protein] (EC 2.3.1.179)
   enzyme: 3-oxo-cis-vaccenoyl-[acp] synthase, encoded by ORANGE1.1G008146M.G, ORANGE1.1G045789M.G, ORANGE1.1G011493M.G, ORANGE1.1G023909M.G, ORANGE1.1G041762M.G, ORANGE1.1G044824M.G, ORANGE1.1G037985M.G
2. an (11Z)-3-oxooctadec-11-enoyl-[acp] + NADPH + H+ => a (3R,11Z)-3-hydroxyoctadec-11-enoyl-[acp] + NADP+ (EC 1.1.1.100)
   no enzyme is linked to this step in the database
3. a (3R,11Z)-3-hydroxyoctadec-11-enoyl-[acp] => a (2E,11Z)-octadeca-2,11-dienoyl-[acp] + H2O (EC 4.2.1.59)
   no enzyme is linked to this step in the database
4. a (2E,11Z)-octadeca-2,11-dienoyl-[acp] + NADH + H+ => a cis-vaccenoyl-[acp] + NAD+ (EC 1.3.1.9)
   no enzyme is linked to this step in the database
5. a cis-vaccenoyl-[acp] + H2O => cis-vaccenate + a soluble [acyl-carrier protein] + H+ (EC 3.1.2.14; location: periplasm (sensu Gram-negative Bacteria), cytosol)
   no enzyme is linked to this step in the database

Genes (7): ORANGE1.1G008146M.G, ORANGE1.1G045789M.G, ORANGE1.1G011493M.G, ORANGE1.1G023909M.G, ORANGE1.1G041762M.G, ORANGE1.1G044824M.G, ORANGE1.1G037985M.G

Pathway name: cis-vaccenate biosynthesis

Identifier: PWY-5973
Synonyms: cis vaccenic acid acid biosynthesis
Pathway class: Unsaturated Fatty Acid Biosynthesis
Linked pathways: a palmitoleoyl-[acp] -> palmitoleate biosynthesis I (from (5Z)-dodec-5-enoate); a cis-vaccenoyl-[acp] -> CDP-diacylglycerol biosynthesis II
Evidence in the reference record: experimental

Summary (from the reference record of this pathway):
The only unsaturated fatty acids found in Escherichia coli, palmitoleate and cis-vaccenate, comprise about one-half the fatty acid content of the organism. The proportion of unsaturated fatty acids is known to increase in Escherichia coli with lower growth temperature, a phenomenon found in most organisms that provides a mechanism for adjusting the lipid phase transition of the membrane phospholipids to differing temperatures. β-ketoacyl-ACP synthase II is the only enzyme that can catalyze the conversion of palmitoleate to cis-vaccenate, and is believed to play a major role in the thermal regulation of fatty acid composition of the membrane phospholipids of Escherichia coli [PMID 6988423]. β-ketoacyl-ACP synthase II is one of three β-ketoacyl-ACP synthases (KAS) in Escherichia coli: β-ketoacyl-ACP synthase I, β-ketoacyl-ACP synthase II and β-ketoacyl-ACP synthase III, encoded by fabB, fabF and fabH, respectively. It has been shown that β-ketoacyl-ACP synthase II is more active at low temperatures (relative to the overall rate of fatty acid synthesis) than at high temperatures [PMID 7002930]. This relative increase results in the production of cis-vaccenate rather than palmitoleate. Furthermore, because the former (but not the later) can be incorporated into both positions of sn-glycerol 3-phosphate, the synthesis of diunsaturated phospholipids occurs and the thermotrophic phase transition of the membrane phospholipids is lowered [PMID 6988423]. Some plant species such as Asclepias syriaca and Dolichandra unguis-cati (Doxantha unguis-cati L.) produce relatively high levels of palmitoleate and cis-vaccenate in their seed oils. The plastidal synthesis of cis-vaccenate from palmitoleate via KASII is thought to be similar to that of the Escherichia coli pathway (in [PMID 20943853]). KAS II enzymes (EC 2.3.1.179) have been characterized in Brassica napus [PMID 11442062] and Spinacia oleracea [PMID 6756317], and a NADH-dependent enoyl-ACP reductase (EC 1.3.1.9) has been characterized in these and several other plant species [PMID 6756317, 1912503, 7075600, 7125663].
